16bestgem Pylaiella littoralis: pyridoxal 5'-phosphate salvage I
Organism: Pylaiella littoralis
6 reactions and 9 genes.

reaction | equation | compartment | EC | gene rule | PMID
PNKIN-RXN: ATP:pyridoxal 5'-phosphotransferase | ATP + pyridoxine -> H+ + ADP + pyridoxine 5'-phosphate | cytosol | - | P_littoralis_Contig284_41_1 | -
PNPOXI-RXN: Pyridoxine 5-phosphate:oxygen oxidoreductase (deaminating) | dioxygen + pyridoxine 5'-phosphate -> hydrogen peroxide + pyridoxal 5'-phosphate | cytosol | - | (P_littoralis_Contig65_68_2) or (P_littoralis_Contig22_64_1) or (P_littoralis_Contig12_137_3) or (P_littoralis_Contig327_15_1) or (P_littoralis_Contig137_4_1) or (P_littoralis_Contig22_64_1 and P_littoralis_Contig65_68_2) or (P_littoralis_Contig976_9_2) | -
PYRAMKIN-RXN: ATP:pyridoxal 5'-phosphotransferase | ATP + pyridoxamine -> H+ + ADP + pyridoxamine 5'-phosphate | cytosol | - | P_littoralis_Contig284_41_1 | -
PMPOXI-RXN: Pyridoxamine-5'-phosphate:oxygen oxidoreductase (deaminating) | dioxygen + H2O + pyridoxamine 5'-phosphate -> pyridoxal 5'-phosphate + ammonium + hydrogen peroxide | cytosol | - | (P_littoralis_Contig137_4_1) or (P_littoralis_Contig22_64_1 and P_littoralis_Contig65_68_2) or (P_littoralis_Contig327_15_1) or (P_littoralis_Contig65_68_2) or (P_littoralis_Contig12_137_3) or (P_littoralis_Contig22_64_1) or (P_littoralis_Contig976_9_2) | -
PYRIDOXINE-4-DEHYDROGENASE-RXN: Pyridoxine:NADP+ 4-oxidoreductase | NADP+ + pyridoxine <-> H+ + NADPH + pyridoxal | cytosol | - | (P_littoralis_Contig60_140_1) or (P_littoralis_Contig6_106_1) | -
PYRIDOXKIN-RXN: ATP:pyridoxal 5'-phosphotransferase | pyridoxal + ATP -> pyridoxal 5'-phosphate + H+ + ADP | cytosol | - | P_littoralis_Contig284_41_1 | -

Genes: P_littoralis_Contig137_4_1, P_littoralis_Contig22_64_1, P_littoralis_Contig65_68_2, P_littoralis_Contig327_15_1, P_littoralis_Contig12_137_3, P_littoralis_Contig976_9_2, P_littoralis_Contig284_41_1, P_littoralis_Contig60_140_1, P_littoralis_Contig6_106_1